Pentose phosphate pathway in Halobacillus halophilus DSM 2266 type strain DSM 2266
Subsystem of EMBL GEMs Halobacillus halophilus DSM 2266 type strain DSM 2266, a genome-scale metabolic model of Halobacillus halophilus DSM 2266 type strain DSM 2266. It holds 9 reactions and 8 genes.
The model file names no subsystems; reactions are grouped by the subsystem or pathway that their identifiers have in BiGG, VMH, KEGG or MetaCyc, so a group may be only a fragment of its pathway.

1. 6-phosphogluconate dehydratase, EC 4.2.1.12
   6-Phospho-D-gluconate -> 2-Dehydro-3-deoxy-D-gluconate 6-phosphate + H2O  (cytosol)

2. 2-dehydro-3-deoxy-phosphogluconate aldolase, EC 4.1.2.55
   2-Dehydro-3-deoxy-D-gluconate 6-phosphate -> Glyceraldehyde 3-phosphate + Pyruvate  (cytosol)
   Genes: WP_014641776.1

3. Transaldolase, EC 2.2.1.2
   Glyceraldehyde 3-phosphate + Sedoheptulose 7-phosphate <-> D-Erythrose 4-phosphate + D-Fructose 6-phosphate  (cytosol)
   Genes: WP_014644852.1

4. Transketolase, EC 2.2.1.1
   D-Erythrose 4-phosphate + D-Xylulose 5-phosphate <-> D-Fructose 6-phosphate + Glyceraldehyde 3-phosphate  (cytosol)
   Genes: WP_014643374.1

5. Transketolase, EC 2.2.1.1
   Alpha-D-Ribose 5-phosphate + D-Xylulose 5-phosphate <-> Glyceraldehyde 3-phosphate + Sedoheptulose 7-phosphate  (cytosol)
   Genes: WP_014643374.1

6. Glucose 6 phosphate isomerase, EC 5.3.1.9
   D-Glucose 6-phosphate <-> Beta D glucose 6 phosphate  (cytosol)
   Genes: WP_014644114.1

7. Phosphogluconate dehydrogenase, EC 1.1.1.44
   6-Phospho-D-gluconate + Nicotinamide adenine dinucleotide phosphate -> CO2 + Nicotinamide adenine dinucleotide phosphate - reduced + D-Ribulose 5-phosphate  (cytosol)
   Genes: WP_014644736.1

8. Ribulose 5-phosphate 3-epimerase, EC 5.1.3.1
   D-Ribulose 5-phosphate <-> D-Xylulose 5-phosphate  (cytosol)
   Genes: WP_041601306.1

9. Ribose-5-phosphate isomerase, EC 5.3.1.6
   Alpha-D-Ribose 5-phosphate <-> D-Ribulose 5-phosphate  (cytosol)
   Genes: WP_014644834.1 or WP_087946136.1

Genes: WP_014641776.1, WP_014644114.1, WP_014644736.1, WP_041601306.1, WP_014644834.1, WP_087946136.1, WP_014644852.1, WP_014643374.1